Organism: Arabidopsis thaliana
Source: MapMan bin assignment (MapMan store resource 532)

Genes assigned to this bin (1):
- AUR3 (ataurora3)

MapMan bin: Cell division > cell cycle organisation > chromosome segregation > centromere assembly and maintenance > chromosome passenger complex (CPC) > kinase component beta-AURORA
Identifier: 13.2.3.2.1.1
Parent bin: Cell division > cell cycle organisation > chromosome segregation > centromere assembly and maintenance > chromosome passenger complex (CPC)
